A KEGG organism pathway
Organism: Sulfuricurvum kujiense (Prokaryotes > Bacteria > Campylobacterota > Sulfuricurvum)
Projected from a reference pathway through KEGG orthologs, so not all of it need apply to this organism.
Only part of this genome's gene assignments is listed here.

Reactions:
- O-Phospho-4-hydroxy-L-threonine => 2-Amino-3-oxo-4-phosphonooxybutyrate. O-Phospho-4-hydroxy-L-threonine + NAD+ <=> 2-Amino-3-oxo-4-phosphonooxybutyrate + NADH + H+ (R05681, EC 1.1.1.262). Catalysed by 4-hydroxythreonine-4-phosphate dehydrogenase: Sulku_0975.
- 2-Amino-3-oxo-4-phosphonooxybutyrate => 3-Amino-2-oxopropyl phosphate. 2-Amino-3-oxo-4-phosphonooxybutyrate <=> 3-Amino-2-oxopropyl phosphate + CO2 (R07406, EC 1.1.1.262). Catalysed by 4-hydroxythreonine-4-phosphate dehydrogenase: Sulku_0975.
- 3-Amino-2-oxopropyl phosphate => Pyridoxine phosphate. 3-Amino-2-oxopropyl phosphate + 1-Deoxy-D-xylulose 5-phosphate <=> Pyridoxine phosphate + Orthophosphate + 2 H2O (R05838, EC 2.6.99.2). Catalysed by pyridoxine 5-phosphate synthase: Sulku_0976.
- O-Phospho-4-hydroxy-L-threonine => 4-Hydroxy-L-threonine. O-Phospho-4-hydroxy-L-threonine + H2O <=> 4-Hydroxy-L-threonine + Orthophosphate (R05086, EC 4.2.3.1). Catalysed by threonine synthase: Sulku_1019.

Name of this pathway: Vitamin B6 metabolism - Sulfuricurvum kujiense
KEGG pathway sku00750
Class: Metabolism > Metabolism of cofactors and vitamins
